Glycosylphosphatidylinositol-anchor biosynthesis in Orycteropus afer afer

Class: Glycolipid biosynthesis. Proteins placed by automatic annotation (unreviewed entries).

Member: N-acetylglucosaminylphosphatidylinositol deacetylase (EC 3.5.1.89). Genes: PIGL (A0A8B7ACL5)
  a 6-(N-acetyl-alpha-D-glucosaminyl)-1-(1,2-diacyl-sn-glycero-3-phospho)-1D-myo-inositol + H2O = a 6-(alpha-D-glucosaminyl)-1-(1,2-diacyl-sn-glycero-3-phospho)-1D-myo-inositol + acetate [RHEA:11660]
Other members. Genes: PIGU (A0A8B6ZAX2), LOC103192547 (A0A8B6ZDI5), LOC103192548 (A0A8B6ZDK0), PIGV (A0A8B6ZE80), PIGS (A0A8B6ZNJ7), PIGH (A0A8B7A2S9), LOC103200945 (A0A8B7A6Z3), PIGO (A0A8B7AAW3), PIGM (A0A8B7AD27), PIGW (A0A8B7ADR0), PIGK (A0A8B7AFE3), PIGC (A0A8B7AH21), PIGX (A0A8B7B937), PIGG (A0A8B7BA79)
